ecModel_batch_curated (Yeast-Species-GEMs, ec_Kluyveromyces_marxianus_GEM): Sesquiterpenoid and triterpenoid biosynthesis
Organism: Kluyveromyces marxianus
3 reactions and 2 genes.

1. squalene epoxidase (NAD), EC 1.14.14.17
   H+ + NADH + oxygen + squalene → (S)-2,3-epoxysqualene + H2O + NAD  (endoplasmic reticulum)
   Genes: ERG1

2. squalene epoxidase (NADP), EC 1.14.14.17
   H+ + NADPH + oxygen + squalene → (S)-2,3-epoxysqualene + H2O + NADP(+)  (endoplasmic reticulum)
   Genes: ERG1

3. squalene synthase, EC 2.5.1.21
   2 farnesyl diphosphate + H+ + NADPH → 2 diphosphate + NADP(+) + squalene  (cytoplasm)
   Genes: ERG9

Genes: ERG1, ERG9